MapMan bin: Cytoskeleton organisation > microfilament network > myosin microfilament-based motor protein activities
Species: Arabidopsis thaliana
Database: MapMan bin assignment (MapMan store resource 532)
Identifier: 20.2.4
Parent bin: Cytoskeleton organisation > microfilament network
Child terms with annotated genes: Cytoskeleton organisation > microfilament network > myosin microfilament-based motor protein activities > class XI myosin motor protein (13); Cytoskeleton organisation > microfilament network > myosin microfilament-based motor protein activities > class VIII myosin motor protein (4); Cytoskeleton organisation > microfilament network > myosin microfilament-based motor protein activities > myosin receptor (MyoB) (6); Cytoskeleton organisation > microfilament network > myosin microfilament-based motor protein activities > myosin adaptor protein (MadA) (4); Cytoskeleton organisation > microfilament network > myosin microfilament-based motor protein activities > myosin adaptor protein (MadB) (4)

Cytoskeleton organisation > microfilament network > myosin microfilament-based motor protein activities > class XI myosin motor protein (13):
- XIA (myosin XI A)
- XIH (Myosin family protein with Dil domain-containing protein)
- MYA1 (myosin 1)
- XIF (myosin-like protein XIF)
- MYA2 (myosin 2)
- XIE (Myosin family protein with Dil domain-containing protein)
- XIB (myosin XI B)
- XIG (myosin-like protein XIG)
- XIK (myosin family protein with Dil)
- XIC (Myosin family protein with Dil domain-containing protein)
- XI-I (myosin)
- XIJ (P-loop containing nucleoside triphosphate hydrolases superfamily protein)
- XID (myosin XI D)

Cytoskeleton organisation > microfilament network > myosin microfilament-based motor protein activities > class VIII myosin motor protein (4):
- VIIIA (P-loop containing nucleoside triphosphate hydrolases superfamily protein)
- VIIIB (P-loop containing nucleoside triphosphate hydrolases superfamily protein)
- ATM1 (myosin 1)
- ATM2 (myosin 2)

Cytoskeleton organisation > microfilament network > myosin microfilament-based motor protein activities > myosin receptor (MyoB) (6):
AT1G08800, AT1G18990, AT1G70750, AT1G74830, AT2G30690, AT5G16720

Cytoskeleton organisation > microfilament network > myosin microfilament-based motor protein activities > myosin adaptor protein (MadA) (4):
- AT2G30530 (zinc finger CCCH domain protein)
- AT4G02800 (GRIP/coiled-coil protein)
- AT1G30050 (tropomyosin)
- AT5G01970 (heat-inducible transcription repressor)

Cytoskeleton organisation > microfilament network > myosin microfilament-based motor protein activities > myosin adaptor protein (MadB) (4):
- Phox4 (Octicosapeptide/Phox/Bem1p (PB1) domain-containing protein / tetratricopeptide repeat (TPR)-containing protein)
- Phox1 (Octicosapeptide/Phox/Bem1p (PB1) domain-containing protein / tetratricopeptide repeat (TPR)-containing protein)
- Phox3 (Octicosapeptide/Phox/Bem1p (PB1) domain-containing protein / tetratricopeptide repeat (TPR)-containing protein)
- Phox2 (Octicosapeptide/Phox/Bem1p (PB1) domain-containing protein / tetratricopeptide repeat (TPR)-containing protein)
